Pathway: Wolman disease pathway
Species: Chlorocebus sabaeus
Database: Rat Genome Database Pathway Ontology annotations
Description: A severe form of lipid storage disease in infants caused by deficiency of acid lipase.
Identifier: PW:0001586
Synonyms: Acid esterase deficiency pathway; Acid lipase deficiency pathway; Wolman's disease pathway; Wolman's or triglyceride storage type III disease pathway; Wolman xanthomatosis pathway; Xanthomatosis, familial pathway
Parent terms: is a cholesterol ester storage disease pathway
Evidence codes: ISO sequence orthology

Genes annotated directly: ISO from SMPDB (22):
CYP51A1, FDPS, HSD17B7, EBP, NSDHL, HMGCS1, FDFT1, SOAT1, MVD, MSMO1, MVK, GGPS1, PMVK, LSS, SQLE, LIPA, IDI1, TM7SF2, SC5D, ACAT2, DHCR24, HMGCR
